Organism: Canis lupus familiaris
Source: Rat Genome Database Pathway Ontology annotations
Evidence codes: ISO sequence orthology

Genes annotated directly: ISO from SMPDB (11):
- ANPEP (alanyl aminopeptidase, membrane)
- CASP7 (caspase 7)
- GCLC (glutamate-cysteine ligase catalytic subunit)
- GCLM (glutamate-cysteine ligase modifier subunit)
- GGCT (gamma-glutamylcyclotransferase)
- GGT6 (gamma-glutamyltransferase 6)
- GPX1 (glutathione peroxidase 1)
- GSR (glutathione-disulfide reductase)
- GSS (glutathione synthetase)
- GSTO2 (glutathione S-transferase omega 2)
- OPLAH (5-oxoprolinase, ATP-hydrolysing)

Pathway: glutathione synthase deficiency pathway
A condition resulting from alterations in the glutathione biosynthesis pathway.
Identifier: PW:0002019
Synonyms: pyroglutamic aciduria pathway
Parent terms: is a inborn error of amino acid metabolism pathway
